Organism: Galdieria sulphuraria
Source: MapMan bin assignment (Mercator4 X4, Ensembl Plants 39)

ECA calcium cation-transporting (2):
- Gasu_18920 (calcium-transporting P-type ATPase)
- Gasu_44140 (calcium-transporting P-type ATPase)

MapMan bin: Solute transport > primary active transport > P-type ATPase superfamily > P2 family
Identifier: 24.1.2.2
Parent bin: Solute transport > primary active transport > P-type ATPase superfamily
Child terms with annotated genes: Solute transport > primary active transport > P-type ATPase superfamily > P2 family > ECA P2A-type calcium cation-transporting ATPase (2)
